F775_20715 targets (part 2 of 3)
Aegilops tauschii, PlantRegMap

Method: promoter scan with the factor's binding motif, no further support

Genes with the motif in their promoter, continued:
F775_11045, F775_11055, F775_11059, F775_11066, F775_11067, F775_11073, F775_11076, F775_11084, F775_11085, F775_11086, F775_11089, F775_11091, F775_11105, F775_11109, F775_11116, F775_11119, F775_11126, F775_11133, F775_11139, F775_11144, F775_11145, F775_11150, F775_11154, F775_11165, F775_11172,
F775_11185, F775_11187, F775_11188, F775_11190, F775_11193, F775_11208, F775_11215, F775_11222, F775_11229, F775_11232, F775_11233, F775_11236, F775_11239, F775_11243, F775_11245, F775_11249, F775_11250, F775_11252, F775_11253, F775_11258, F775_11260, F775_11261, F775_11269, F775_11271, F775_11291,
F775_11292, F775_11293, F775_11296, F775_11299, F775_11305, F775_11311, F775_11313, F775_11315, F775_11318, F775_11325, F775_11342, F775_11343, F775_11344, F775_11351, F775_11367, F775_11381, F775_11388, F775_11392, F775_11396, F775_11403, F775_11414, F775_11416, F775_11417, F775_11421, F775_11423,
F775_11428, F775_11435, F775_11439, F775_11446, F775_11474, F775_11477, F775_11481, F775_11484, F775_11485, F775_11487, F775_11490, F775_11491, F775_11493, F775_11510, F775_11511, F775_11515, F775_11516, F775_11517, F775_11520, F775_11526, F775_11532, F775_11533, F775_11536, F775_11544, F775_11567,
F775_11569, F775_11579, F775_11581, F775_11585, F775_11596, F775_11600, F775_11601, F775_11607, F775_11608, F775_11609, F775_11623, F775_11631, F775_11649, F775_11659, F775_11675, F775_11679, F775_11681, F775_11695, F775_11702, F775_11706, F775_11715, F775_11719, F775_11721, F775_11726, F775_11727,
F775_11732, F775_11734, F775_11737, F775_11739, F775_11745, F775_11746, F775_11747, F775_11762, F775_11763, F775_11765, F775_11766, F775_11769, F775_11770, F775_11777, F775_11780, F775_11794, F775_11798, F775_11831, F775_11834, F775_11843, F775_11844, F775_11851, F775_11854, F775_11861, F775_11866,
F775_11869, F775_11870, F775_11883, F775_11913, F775_11914, F775_11916, F775_11926, F775_11929, F775_11940, F775_11944, F775_11956, F775_11961, F775_11964, F775_11965, F775_11968, F775_11974, F775_11994, F775_11998, F775_12004, F775_12008, F775_12014, F775_12021, F775_12027, F775_12029, F775_12033,
F775_12043, F775_12048, F775_12061, F775_12065, F775_12076, F775_12101, F775_12107, F775_12110, F775_12120, F775_12123, F775_12125, F775_12126, F775_12129, F775_12132, F775_12133, F775_12141, F775_12142, F775_12145, F775_12155, F775_12163, F775_12167, F775_12173, F775_12176, F775_12177, F775_12179,
F775_12180, F775_12189, F775_12190, F775_12192, F775_12197, F775_12199, F775_12207, F775_12210, F775_12211, F775_12213, F775_12215, F775_12218, F775_12224, F775_12230, F775_12231, F775_12233, F775_12240, F775_12246, F775_12250, F775_12251, F775_12255, F775_12265, F775_12271, F775_12275, F775_12276,
F775_12278, F775_12297, F775_12304, F775_12312, F775_12314, F775_12315, F775_12316, F775_12318, F775_12333, F775_12334, F775_12337, F775_12342, F775_12351, F775_12362, F775_12366, F775_12367, F775_12385, F775_12388, F775_12404, F775_12410, F775_12411, F775_12418, F775_12441, F775_12452, F775_12455,
F775_12465, F775_12466, F775_12474, F775_12477, F775_12482, F775_12506, F775_12508, F775_12511, F775_12534, F775_12536, F775_12543, F775_12545, F775_12558, F775_12559, F775_12565, F775_12568, F775_12590, F775_12592, F775_12593, F775_12613, F775_12615, F775_12616, F775_12617, F775_12619, F775_12628,
F775_12635, F775_12638, F775_12663, F775_12676, F775_12690, F775_12691, F775_12692, F775_12704, F775_12705, F775_12709, F775_12720, F775_12731, F775_12738, F775_12743, F775_12744, F775_12754, F775_12774, F775_12780, F775_12796, F775_12802, F775_12815, F775_12819, F775_12823, F775_12827, F775_12828,
F775_12851, F775_12853, F775_12860, F775_12864, F775_12865, F775_12867, F775_12879, F775_12884, F775_12889, F775_12893, F775_12904, F775_12907, F775_12909, F775_12911, F775_12914, F775_12917, F775_12926, F775_12927, F775_12930, F775_12932, F775_12938, F775_12950, F775_12960, F775_12964, F775_12972,
F775_12975, F775_12976, F775_12978, F775_12987, F775_12992, F775_12993, F775_12997, F775_13008, F775_13010, F775_13011, F775_13014, F775_13016, F775_13019, F775_13057, F775_13062, F775_13065, F775_13079, F775_13081, F775_13083, F775_13089, F775_13097, F775_13100, F775_13105, F775_13109, F775_13110,
F775_13111, F775_13112, F775_13121, F775_13140, F775_13142, F775_13145, F775_13147, F775_13164, F775_13173, F775_13174, F775_13185, F775_13194, F775_13203, F775_13204, F775_13221, F775_13224, F775_13229, F775_13231, F775_13242, F775_13244, F775_13250, F775_13253, F775_13256, F775_13258, F775_13261,
F775_13265, F775_13268, F775_13274, F775_13278, F775_13279, F775_13296, F775_13304, F775_13306, F775_13307, F775_13309, F775_13316, F775_13318, F775_13319, F775_13323, F775_13330, F775_13334, F775_13337, F775_13338, F775_13345, F775_13351, F775_13356, F775_13358, F775_13361, F775_13367, F775_13376,
F775_13382, F775_13383, F775_13385, F775_13391, F775_13394, F775_13397, F775_13399, F775_13402, F775_13407, F775_13419, F775_13433, F775_13438, F775_13441, F775_13455, F775_13457, F775_13463, F775_13477, F775_13485, F775_13488, F775_13490, F775_13496, F775_13501, F775_13507, F775_13512, F775_13516,
F775_13518, F775_13522, F775_13525, F775_13526, F775_13528, F775_13552, F775_13568, F775_13574, F775_13579, F775_13580, F775_13584, F775_13590, F775_13600, F775_13608, F775_13610, F775_13618, F775_13620, F775_13632, F775_13638, F775_13645, F775_13652, F775_13654, F775_13656, F775_13657, F775_13665,
F775_13669, F775_13680, F775_13684, F775_13687, F775_13711, F775_13713, F775_13723, F775_13730, F775_13731, F775_13740, F775_13742, F775_13745, F775_13760, F775_13761, F775_13764, F775_13782, F775_13787, F775_13795, F775_13797, F775_13798, F775_13804, F775_13810, F775_13820, F775_13822, F775_13848,
F775_13853, F775_13856, F775_13862, F775_13875, F775_13889, F775_13901, F775_13907, F775_13928, F775_13932, F775_13940, F775_13941, F775_13946, F775_13950, F775_13952, F775_13955, F775_13956, F775_13957, F775_13958, F775_13963, F775_13964, F775_13972, F775_13974, F775_13979, F775_13985, F775_13987,
F775_13992, F775_14008, F775_14009, F775_14015, F775_14030, F775_14045, F775_14050, F775_14072, F775_14078, F775_14080, F775_14085, F775_14097, F775_14099, F775_14108, F775_14111, F775_14120, F775_14124, F775_14129, F775_14138, F775_14139, F775_14142, F775_14144, F775_14150, F775_14163, F775_14171,
F775_14172, F775_14177, F775_14180, F775_14183, F775_14184, F775_14186, F775_14188, F775_14191, F775_14192, F775_14196, F775_14197, F775_14200, F775_14214, F775_14215, F775_14217, F775_14230, F775_14242, F775_14250, F775_14251, F775_14252, F775_14254, F775_14256, F775_14262, F775_14270, F775_14273,
F775_14276, F775_14308, F775_14331, F775_14341, F775_14349, F775_14360, F775_14379, F775_14388, F775_14390, F775_14393, F775_14395, F775_14396, F775_14402, F775_14404, F775_14413, F775_14414, F775_14420, F775_14430, F775_14431, F775_14432, F775_14436, F775_14442, F775_14444, F775_14447, F775_14452,
F775_14455, F775_14465, F775_14483, F775_14488, F775_14491, F775_14493, F775_14498, F775_14500, F775_14504, F775_14514, F775_14521, F775_14523, F775_14528, F775_14530, F775_14542, F775_14549, F775_14551, F775_14554, F775_14559, F775_14560, F775_14562, F775_14563, F775_14564, F775_14574, F775_14581,
F775_14589, F775_14604, F775_14606, F775_14612, F775_14627, F775_14639, F775_14642, F775_14643, F775_14651, F775_14663, F775_14664, F775_14668, F775_14685, F775_14689, F775_14698, F775_14699, F775_14700, F775_14712, F775_14713, F775_14719, F775_14730, F775_14733, F775_14747, F775_14749, F775_14753,
F775_14764, F775_14768, F775_14775, F775_14778, F775_14784, F775_14790, F775_14792, F775_14794, F775_14795, F775_14797, F775_14802, F775_14805, F775_14820, F775_14830, F775_14839, F775_14840, F775_14842, F775_14852, F775_14853, F775_14857, F775_14859, F775_14860, F775_14861, F775_14875, F775_14879,
F775_14884, F775_14891, F775_14893, F775_14899, F775_14910, F775_14913, F775_14918, F775_14924, F775_14925, F775_14945, F775_14967, F775_14969, F775_14974, F775_14981, F775_14988, F775_14992, F775_14995, F775_15005, F775_15007, F775_15008, F775_15020, F775_15023, F775_15028, F775_15041, F775_15049,
F775_15051, F775_15052, F775_15068, F775_15085, F775_15108, F775_15120, F775_15122, F775_15126, F775_15131, F775_15133, F775_15134, F775_15138, F775_15141, F775_15147, F775_15159, F775_15160, F775_15164, F775_15165, F775_15173, F775_15184, F775_15185, F775_15216, F775_15220, F775_15232, F775_15248,
F775_15278, F775_15280, F775_15281, F775_15288, F775_15290, F775_15294, F775_15309, F775_15315, F775_15329, F775_15342, F775_15352, F775_15355, F775_15357, F775_15364, F775_15365, F775_15371, F775_15372, F775_15376, F775_15386, F775_15388, F775_15389, F775_15391, F775_15400, F775_15402, F775_15404,
F775_15407, F775_15410, F775_15415, F775_15420, F775_15433, F775_15435, F775_15437, F775_15456, F775_15468, F775_15474, F775_15477, F775_15504, F775_15506, F775_15518, F775_15521, F775_15533, F775_15548, F775_15550, F775_15552, F775_15564, F775_15578, F775_15586, F775_15594, F775_15596, F775_15602,
F775_15615, F775_15628, F775_15629, F775_15674, F775_15676, F775_15682, F775_15688, F775_15690, F775_15692, F775_15705, F775_15708, F775_15721, F775_15724, F775_15726, F775_15729, F775_15748, F775_15750, F775_15762, F775_15769, F775_15778, F775_15790, F775_15792, F775_15794, F775_15799, F775_15807,
F775_15812, F775_15821, F775_15825, F775_15826, F775_15827, F775_15831, F775_15832, F775_15837, F775_15840, F775_15843, F775_15861, F775_15863, F775_15865, F775_15876, F775_15879, F775_15883, F775_15884, F775_15889, F775_15892, F775_15894, F775_15907, F775_15908, F775_15909, F775_15912, F775_15928,
F775_15941, F775_15946, F775_15947, F775_15952, F775_15953, F775_15963, F775_15971, F775_15981, F775_15983, F775_15995, F775_15996, F775_16000, F775_16006, F775_16009, F775_16016, F775_16021, F775_16029, F775_16030, F775_16034, F775_16056, F775_16059, F775_16067, F775_16083, F775_16085, F775_16100,
F775_16103, F775_16105, F775_16112, F775_16119, F775_16124, F775_16127, F775_16128, F775_16130, F775_16135, F775_16139, F775_16144, F775_16149, F775_16152, F775_16156, F775_16167, F775_16171, F775_16172, F775_16175, F775_16184, F775_16192, F775_16203, F775_16231, F775_16235, F775_16239, F775_16240,
F775_16243, F775_16251, F775_16258, F775_16272, F775_16273, F775_16277, F775_16286, F775_16299, F775_16300, F775_16301, F775_16305, F775_16321, F775_16325, F775_16329, F775_16333, F775_16335, F775_16345, F775_16346, F775_16350, F775_16352, F775_16361, F775_16378, F775_16380, F775_16402, F775_16406,
F775_16439, F775_16440, F775_16449, F775_16456, F775_16464, F775_16467, F775_16476, F775_16487, F775_16493, F775_16494, F775_16496, F775_16498, F775_16511, F775_16528, F775_16530, F775_16536, F775_16548, F775_16550, F775_16553, F775_16560, F775_16562, F775_16563, F775_16575, F775_16578, F775_16582,
F775_16584, F775_16593, F775_16597, F775_16630, F775_16635, F775_16651, F775_16653, F775_16674, F775_16678, F775_16679, F775_16684, F775_16690, F775_16699, F775_16701, F775_16703, F775_16705, F775_16706, F775_16709, F775_16711, F775_16725, F775_16729, F775_16758, F775_16762, F775_16765, F775_16766,
F775_16776, F775_16783, F775_16793, F775_16799, F775_16804, F775_16805, F775_16807, F775_16808, F775_16813, F775_16816, F775_16818, F775_16829, F775_16837, F775_16841, F775_16859, F775_16872, F775_16875, F775_16884, F775_16893, F775_16898, F775_16901, F775_16904, F775_16908, F775_16920, F775_16934,
F775_16935, F775_16937, F775_16939, F775_16942, F775_16943, F775_16956, F775_16958, F775_16959, F775_16960, F775_16963, F775_16972, F775_16973, F775_16983, F775_16991, F775_16993, F775_17000, F775_17007, F775_17010, F775_17012, F775_17024, F775_17031, F775_17036, F775_17051, F775_17052, F775_17070,
F775_17071, F775_17072, F775_17073, F775_17074, F775_17079, F775_17081, F775_17083, F775_17090, F775_17094, F775_17097, F775_17115, F775_17117, F775_17118, F775_17127, F775_17135, F775_17145, F775_17146, F775_17148, F775_17151, F775_17157, F775_17162, F775_17166, F775_17187, F775_17188, F775_17193,
F775_17199, F775_17201, F775_17218, F775_17220, F775_17222, F775_17227, F775_17233, F775_17234, F775_17236, F775_17251, F775_17255, F775_17256, F775_17263, F775_17285, F775_17298, F775_17304, F775_17323, F775_17328, F775_17337, F775_17341, F775_17342, F775_17347, F775_17348, F775_17365, F775_17366,
F775_17368, F775_17369, F775_17375, F775_17379, F775_17386, F775_17389, F775_17394, F775_17395, F775_17401, F775_17416, F775_17424, F775_17425, F775_17442, F775_17446, F775_17447, F775_17451, F775_17454, F775_17455, F775_17461, F775_17469, F775_17470, F775_17472, F775_17475, F775_17494, F775_17497,
F775_17516, F775_17520, F775_17524, F775_17525, F775_17528, F775_17532, F775_17540, F775_17545, F775_17547, F775_17555, F775_17564, F775_17566, F775_17575, F775_17580, F775_17581, F775_17583, F775_17588, F775_17592, F775_17595, F775_17597, F775_17602, F775_17625, F775_17631, F775_17638, F775_17645,
F775_17651, F775_17655, F775_17669, F775_17679, F775_17681, F775_17687, F775_17692, F775_17696, F775_17697, F775_17707, F775_17708, F775_17710, F775_17716, F775_17720, F775_17727, F775_17730, F775_17737, F775_17740, F775_17747, F775_17756, F775_17762, F775_17767, F775_17791, F775_17819, F775_17820,
F775_17829, F775_17831, F775_17834, F775_17835, F775_17840, F775_17853, F775_17865, F775_17869, F775_17886, F775_17893, F775_17898, F775_17907, F775_17908, F775_17909, F775_17910, F775_17936, F775_17937, F775_17942, F775_17946, F775_17956, F775_17963, F775_17966, F775_17967, F775_17970, F775_17981,
F775_17989, F775_18005, F775_18012, F775_18014, F775_18015, F775_18020, F775_18026, F775_18028, F775_18031, F775_18047, F775_18048, F775_18049, F775_18050, F775_18054, F775_18062, F775_18075, F775_18076, F775_18077, F775_18078, F775_18079, F775_18096, F775_18100, F775_18114, F775_18123, F775_18124,
F775_18127, F775_18142, F775_18145, F775_18148, F775_18149, F775_18156, F775_18164, F775_18167, F775_18183, F775_18189, F775_18198, F775_18202, F775_18209, F775_18210, F775_18217, F775_18219, F775_18223, F775_18224, F775_18232, F775_18235, F775_18242, F775_18244, F775_18248, F775_18256, F775_18265,
F775_18285, F775_18286, F775_18296, F775_18311, F775_18319, F775_18322, F775_18331, F775_18338, F775_18347, F775_18351, F775_18355, F775_18356, F775_18363, F775_18364, F775_18368, F775_18370, F775_18373, F775_18383, F775_18390, F775_18391, F775_18393, F775_18400, F775_18403, F775_18405, F775_18412,
F775_18435, F775_18440, F775_18458, F775_18466, F775_18468, F775_18470, F775_18492, F775_18494, F775_18500, F775_18501, F775_18503, F775_18520, F775_18525, F775_18527, F775_18531, F775_18546, F775_18556, F775_18564, F775_18575, F775_18576, F775_18586, F775_18587, F775_18590, F775_18596, F775_18602,
F775_18614, F775_18615, F775_18616, F775_18618, F775_18621, F775_18624, F775_18638, F775_18665, F775_18672, F775_18673, F775_18675, F775_18677, F775_18680, F775_18683, F775_18690, F775_18692, F775_18697, F775_18700, F775_18704, F775_18707, F775_18708, F775_18713, F775_18714, F775_18732, F775_18739,
F775_18740, F775_18743, F775_18744, F775_18751, F775_18754, F775_18758, F775_18759, F775_18765, F775_18784, F775_18785, F775_18786, F775_18804, F775_18805, F775_18806, F775_18809, F775_18815, F775_18817, F775_18820, F775_18843, F775_18849, F775_18873, F775_18875, F775_18876, F775_18877, F775_18880,
F775_18882, F775_18887, F775_18892, F775_18894, F775_18903, F775_18910, F775_18913, F775_18925, F775_18932, F775_18933, F775_18935, F775_18945, F775_18950, F775_18972, F775_18974, F775_18977, F775_18978, F775_18984, F775_18991, F775_18997, F775_18998, F775_18999, F775_19005, F775_19008, F775_19012,
F775_19018, F775_19019, F775_19021, F775_19024, F775_19030, F775_19036, F775_19038, F775_19061, F775_19065, F775_19066, F775_19068, F775_19071, F775_19072, F775_19082, F775_19087, F775_19088, F775_19097, F775_19098, F775_19108, F775_19117, F775_19120, F775_19129, F775_19140, F775_19142, F775_19144,
F775_19160, F775_19161, F775_19172, F775_19179, F775_19183, F775_19185, F775_19187, F775_19192, F775_19194, F775_19195, F775_19201, F775_19202, F775_19217, F775_19218, F775_19232, F775_19234, F775_19241, F775_19244, F775_19261, F775_19264, F775_19271, F775_19275, F775_19276, F775_19285, F775_19290,
F775_19292, F775_19296, F775_19306, F775_19313, F775_19324, F775_19330, F775_19332, F775_19356, F775_19365, F775_19381, F775_19384, F775_19394, F775_19405, F775_19410, F775_19414, F775_19416, F775_19417, F775_19420, F775_19428, F775_19430, F775_19432, F775_19437, F775_19439, F775_19441, F775_19443,
F775_19448, F775_19457, F775_19461, F775_19478, F775_19482, F775_19491, F775_19492, F775_19493, F775_19503, F775_19509, F775_19511, F775_19513, F775_19519, F775_19526, F775_19529, F775_19530, F775_19533, F775_19534, F775_19543, F775_19554, F775_19562, F775_19566, F775_19572, F775_19575, F775_19577,
F775_19594, F775_19606, F775_19620, F775_19629, F775_19631, F775_19634, F775_19635, F775_19649, F775_19659, F775_19662, F775_19664, F775_19669, F775_19679, F775_19683, F775_19686, F775_19694, F775_19728, F775_19745, F775_19765, F775_19779, F775_19780, F775_19788, F775_19790, F775_19805, F775_19816,
F775_19821, F775_19825, F775_19826, F775_19839, F775_19857, F775_19870, F775_19875, F775_19885, F775_19905, F775_19908, F775_19912, F775_19913, F775_19926, F775_19934, F775_19935, F775_19945, F775_19954, F775_19961, F775_19964, F775_19970, F775_19973, F775_19975, F775_19977, F775_19981, F775_19985,
F775_19986, F775_19989, F775_19994, F775_19997, F775_20003, F775_20005, F775_20015, F775_20019, F775_20026, F775_20040, F775_20041, F775_20048, F775_20056, F775_20058, F775_20064, F775_20074, F775_20083, F775_20087, F775_20090, F775_20094, F775_20108, F775_20112, F775_20114, F775_20117, F775_20124,
F775_20126, F775_20130, F775_20138, F775_20146, F775_20149, F775_20154, F775_20159, F775_20165, F775_20175, F775_20177, F775_20179, F775_20190, F775_20193, F775_20201, F775_20206, F775_20211, F775_20215, F775_20222, F775_20232, F775_20233, F775_20238, F775_20258, F775_20261, F775_20266, F775_20267,
F775_20275, F775_20284, F775_20289, F775_20296, F775_20302, F775_20304, F775_20306, F775_20308, F775_20309, F775_20315, F775_20319, F775_20328, F775_20331, F775_20332, F775_20340, F775_20341, F775_20342, F775_20353, F775_20354, F775_20356, F775_20364, F775_20372, F775_20384, F775_20392, F775_20394,
F775_20400, F775_20402, F775_20405, F775_20410, F775_20431, F775_20443, F775_20446, F775_20452, F775_20457, F775_20459, F775_20461, F775_20462, F775_20469, F775_20475, F775_20477, F775_20481, F775_20486, F775_20488, F775_20490, F775_20491, F775_20495, F775_20496, F775_20499, F775_20525, F775_20528,
F775_20531, F775_20534, F775_20537, F775_20542, F775_20545, F775_20546, F775_20549, F775_20559, F775_20581, F775_20583, F775_20585, F775_20589, F775_20594, F775_20598, F775_20603, F775_20604, F775_20614, F775_20615, F775_20618, F775_20621, F775_20625, F775_20634, F775_20636, F775_20645, F775_20647,
F775_20653, F775_20654, F775_20659, F775_20665, F775_20667, F775_20669, F775_20673, F775_20675, F775_20680, F775_20703, F775_20709, F775_20717, F775_20721, F775_20723, F775_20724, F775_20729, F775_20741, F775_20758, F775_20760, F775_20763, F775_20768, F775_20774, F775_20775, F775_20780, F775_20787,
F775_20793, F775_20795, F775_20798, F775_20803, F775_20811, F775_20813, F775_20820, F775_20827, F775_20836, F775_20841, F775_20843, F775_20848, F775_20850, F775_20867, F775_20873, F775_20883, F775_20884, F775_20887, F775_20893, F775_20905, F775_20907, F775_20914, F775_20934, F775_20953, F775_20962,
F775_20968, F775_20975, F775_20985, F775_20990, F775_20991, F775_20992, F775_20994, F775_21005, F775_21006, F775_21019, F775_21022, F775_21033, F775_21034, F775_21045, F775_21053, F775_21054, F775_21055, F775_21060, F775_21065, F775_21067, F775_21068, F775_21069, F775_21073, F775_21085, F775_21093,
F775_21098, F775_21099, F775_21108, F775_21111, F775_21118, F775_21133, F775_21150, F775_21158, F775_21165, F775_21166, F775_21177, F775_21183, F775_21188, F775_21190, F775_21192, F775_21208, F775_21212, F775_21214, F775_21225, F775_21234, F775_21237, F775_21239, F775_21240, F775_21244, F775_21248,
F775_21255, F775_21262, F775_21272, F775_21284, F775_21289, F775_21293, F775_21298, F775_21322, F775_21323, F775_21325, F775_21327, F775_21329, F775_21330, F775_21331, F775_21335, F775_21336, F775_21341, F775_21355, F775_21357, F775_21359, F775_21365, F775_21383, F775_21416, F775_21417, F775_21419,
F775_21423, F775_21430, F775_21431, F775_21432, F775_21434, F775_21442, F775_21443, F775_21445, F775_21447, F775_21451, F775_21457, F775_21463, F775_21464, F775_21465, F775_21473, F775_21477, F775_21478, F775_21483, F775_21487, F775_21488, F775_21493, F775_21497, F775_21509, F775_21517, F775_21518,
F775_21530, F775_21533, F775_21534, F775_21553, F775_21560, F775_21561, F775_21563, F775_21566, F775_21571, F775_21573, F775_21585, F775_21587, F775_21595, F775_21609, F775_21610, F775_21613, F775_21621, F775_21636, F775_21637, F775_21638, F775_21639, F775_21644, F775_21646, F775_21648, F775_21650,
F775_21660, F775_21666, F775_21673, F775_21674, F775_21682, F775_21683, F775_21687, F775_21695, F775_21697, F775_21700, F775_21705, F775_21713, F775_21718, F775_21724, F775_21727, F775_21737, F775_21741, F775_21744, F775_21758, F775_21764, F775_21776, F775_21781, F775_21800, F775_21806, F775_21810,
F775_21812, F775_21816, F775_21826, F775_21829, F775_21830, F775_21836, F775_21838, F775_21842, F775_21844, F775_21852, F775_21874, F775_21880, F775_21885, F775_21886, F775_21887, F775_21888, F775_21891, F775_21902, F775_21903, F775_21904, F775_21906, F775_21907, F775_21909, F775_21916, F775_21917,
F775_21926, F775_21927, F775_21930, F775_21933, F775_21956, F775_21965, F775_21966, F775_21975, F775_21993, F775_22000, F775_22002, F775_22016, F775_22019, F775_22020, F775_22025, F775_22027, F775_22047, F775_22061, F775_22079, F775_22084, F775_22086, F775_22115, F775_22117, F775_22124, F775_22131,
F775_22148, F775_22149, F775_22151, F775_22155, F775_22165, F775_22184, F775_22187, F775_22196, F775_22198, F775_22208, F775_22211, F775_22232, F775_22235, F775_22236, F775_22243, F775_22253, F775_22258, F775_22280, F775_22281, F775_22287, F775_22298, F775_22312, F775_22313, F775_22318, F775_22319,
F775_22330, F775_22332, F775_22336, F775_22344, F775_22356, F775_22359, F775_22376, F775_22381, F775_22382, F775_22385, F775_22393, F775_22417, F775_22430, F775_22437, F775_22441, F775_22445, F775_22451, F775_22452, F775_22469, F775_22470, F775_22474, F775_22493, F775_22496, F775_22503, F775_22508,
F775_22512, F775_22519, F775_22520, F775_22522, F775_22526, F775_22533, F775_22534, F775_22539, F775_22548, F775_22549, F775_22550, F775_22565, F775_22573, F775_22597, F775_22600, F775_22603, F775_22605, F775_22611, F775_22612, F775_22616, F775_22617, F775_22621, F775_22628, F775_22629, F775_22648,
F775_22650, F775_22655, F775_22657, F775_22662, F775_22667, F775_22673, F775_22685, F775_22686, F775_22689, F775_22692, F775_22697, F775_22702, F775_22705, F775_22728, F775_22729, F775_22732, F775_22733, F775_22734, F775_22743, F775_22744, F775_22747, F775_22760, F775_22764, F775_22765, F775_22767,
F775_22772, F775_22775, F775_22776, F775_22777, F775_22780, F775_22782, F775_22791, F775_22802, F775_22817, F775_22818, F775_22829, F775_22845, F775_22850, F775_22868, F775_22878, F775_22893, F775_22897, F775_22900, F775_22911, F775_22916, F775_22918, F775_22924, F775_22929, F775_22942, F775_22960,
F775_22968, F775_22975, F775_22981, F775_22987, F775_22989, F775_23009, F775_23011, F775_23019, F775_23030, F775_23034, F775_23041, F775_23045, F775_23050, F775_23054, F775_23055, F775_23056, F775_23061, F775_23066, F775_23077, F775_23079, F775_23095, F775_23109, F775_23113, F775_23118, F775_23129,
F775_23135, F775_23140, F775_23143, F775_23148, F775_23149, F775_23150, F775_23154, F775_23155, F775_23156, F775_23158, F775_23160, F775_23171, F775_23187, F775_23202, F775_23215, F775_23224, F775_23230, F775_23238, F775_23240, F775_23243, F775_23270, F775_23275, F775_23278, F775_23287, F775_23302,
F775_23308, F775_23309, F775_23321, F775_23328, F775_23334, F775_23335, F775_23340, F775_23342, F775_23366, F775_23369, F775_23373, F775_23380, F775_23397, F775_23406, F775_23414, F775_23419, F775_23429, F775_23446, F775_23447, F775_23449, F775_23452, F775_23460, F775_23462, F775_23474, F775_23500,
F775_23505, F775_23510, F775_23511, F775_23513, F775_23524, F775_23533, F775_23536, F775_23550, F775_23559, F775_23567, F775_23573, F775_23577, F775_23578, F775_23596, F775_23606, F775_23611, F775_23612, F775_23613, F775_23616, F775_23623, F775_23628, F775_23631, F775_23644, F775_23647, F775_23653,
F775_23666, F775_23674, F775_23678, F775_23697, F775_23704, F775_23715, F775_23723, F775_23724, F775_23732, F775_23739, F775_23743, F775_23750, F775_23754, F775_23755, F775_23758, F775_23772, F775_23773, F775_23778, F775_23789, F775_23796, F775_23798, F775_23802, F775_23805, F775_23806, F775_23809,
F775_23814, F775_23816, F775_23828, F775_23829, F775_23834, F775_23837, F775_23852, F775_23853, F775_23856, F775_23868, F775_23873, F775_23878, F775_23880, F775_23891, F775_23903, F775_23908, F775_23911, F775_23912, F775_23914, F775_23915, F775_23924, F775_23928, F775_23930, F775_23934, F775_23938,
F775_23950, F775_23959, F775_23964, F775_23974, F775_23976, F775_23993, F775_24006, F775_24014, F775_24022, F775_24025, F775_24041, F775_24052, F775_24054, F775_24063, F775_24065, F775_24068, F775_24073, F775_24078, F775_24079, F775_24082, F775_24097, F775_24098, F775_24100, F775_24102, F775_24114,
F775_24116, F775_24126, F775_24131, F775_24143, F775_24145, F775_24151, F775_24157, F775_24162, F775_24173, F775_24180, F775_24181, F775_24182, F775_24191, F775_24205, F775_24212, F775_24213, F775_24215, F775_24242, F775_24245, F775_24247, F775_24274, F775_24277, F775_24278, F775_24280, F775_24291,
F775_24294, F775_24298, F775_24312, F775_24316, F775_24317, F775_24322, F775_24323, F775_24328, F775_24342, F775_24343, F775_24346, F775_24350, F775_24358, F775_24361, F775_24364, F775_24365, F775_24369, F775_24370, F775_24391, F775_24394, F775_24395, F775_24397, F775_24413, F775_24414, F775_24418,
F775_24419, F775_24432, F775_24457, F775_24463, F775_24466, F775_24472, F775_24475, F775_24484, F775_24490, F775_24492, F775_24494, F775_24503, F775_24517, F775_24545, F775_24548, F775_24549, F775_24553, F775_24558, F775_24560, F775_24563, F775_24568, F775_24571, F775_24574, F775_24577, F775_24585,
F775_24589, F775_24592, F775_24595, F775_24601, F775_24609, F775_24616, F775_24617, F775_24621, F775_24644, F775_24646, F775_24653, F775_24654, F775_24656, F775_24660, F775_24665, F775_24668, F775_24670, F775_24673, F775_24685, F775_24701, F775_24721, F775_24729, F775_24733, F775_24736, F775_24741,
F775_24742, F775_24743, F775_24747, F775_24753, F775_24756, F775_24762, F775_24765, F775_24768, F775_24777, F775_24780, F775_24799, F775_24809, F775_24824, F775_24827, F775_24828, F775_24830, F775_24834, F775_24837, F775_24840, F775_24848, F775_24856, F775_24857, F775_24860, F775_24868, F775_24877
